Glycine betaine biosynthesis III

Organism: Juglans regia
Source: Plant Reactome R-JRE-1119579

Inferred computationally, by protein orthology, from the curated rice pathway; names of forms and residue numbers follow that pathway's proteins.

Parent pathway: Amino acid biosynthesis

Steps:

Reaction 1: betaine-aldehyde dehydrogenase
Equation: BETALD + NAD+ + H2O => BET + NADH
Compartment: chloroplast
Catalysed by: LOC108999250, betaine-aldehyde dehydrogenase (NAD+) activity (EC 1.2.1.8)
Where:
  BETALD = betaine aldehyde
  BET = glycine betaine

Participating genes (1): LOC108999250